Organism: Galdieria sulphuraria
Source: MapMan bin assignment (Mercator4 X4, Ensembl Plants 39)

EDS5 transporter (1):
Gasu_44330

MapMan bin: Phytohormones > salicylic acid > transport
Identifier: 11.8.4
Parent bin: Phytohormones > salicylic acid
Child terms with annotated genes: Phytohormones > salicylic acid > transport > EDS5 salicylic acid transporter (1)
